MapMan bin: External stimuli response > gravity > sensing and signalling > transcription factor (SHR)
Species: Lotus japonicus
Database: MapMan bin assignment (MapMan store resource 543)
Identifier: 26.3.1.4
Parent bin: External stimuli response > gravity > sensing and signalling

Genes assigned to this bin (2):
- lotjagi4g1v0094600
- lotjagi3g1v0031100
